Fatty acid biosynthesis in Eubacterium uniforme

Class: Lipid metabolism. Proteins placed by automatic annotation (unreviewed entries).

Member: beta-ketoacyl-[acyl-carrier-protein] synthase III (EC 2.3.1.180). Genes: fabH (SAMN02745111_01195, A0A1T4VLH1)
  malonyl-[ACP] + acetyl-CoA + H(+) = 3-oxobutanoyl-[ACP] + CO2 + CoA [RHEA:12080]
Member: 3-oxoacyl-[acyl-carrier-protein] reductase (EC 1.1.1.100). Genes: SAMN02745111_01192 (A0A1T4VLE9)
  a (3R)-hydroxyacyl-[ACP] + NADP(+) = a 3-oxoacyl-[ACP] + NADPH + H(+) [RHEA:17397]
Member: beta-ketoacyl-[acyl-carrier-protein] synthase I (EC 2.3.1.41); beta-ketoacyl-[acyl-carrier-protein] synthase II (EC 2.3.1.179). Genes: SAMN02745111_01191 (A0A1T4VLE3)
  a fatty acyl-[ACP] + malonyl-[ACP] + H(+) = a 3-oxoacyl-[ACP] + holo-[ACP] + CO2 [RHEA:22836]
  (9Z)-hexadecenoyl-[ACP] + malonyl-[ACP] + H(+) = 3-oxo-(11Z)-octadecenoyl-[ACP] + holo-[ACP] + CO2 [RHEA:55040]
Other members. Genes: acpP (SAMN02745111_00276, A0A1T4V676), acpP (SAMN02745111_01200, A0A1T4VLD8), SAMN02745111_01199 (A0A1T4VLN0)
